Organism: Capsicum annuum
Source: MapMan bin assignment (PLAZA 5.0)

Genes assigned to this bin (12):
CAN.G10.2, CAN.G206.72, CAN.G1273.12, CAN.G889.16, CAN.G371.127, CAN.G93.22, CAN.G1006.20, CAN.G956.8, CAN.G184.92, CAN.G549.7, CAN.G668.32, CAN.G836.2

MapMan bin: Cell wall organisation > hemicellulose > xylan > biosynthesis > galacturonosyltransferase
Identifier: 21.2.2.1.1
Parent bin: Cell wall organisation > hemicellulose > xylan > biosynthesis
